Organism: Solanum lycopersicum
Source: MapMan bin assignment (MapMan store resource 539)

Genes assigned to this bin (1):
- LOC101261043 (DNA topoisomerase 1 alpha)

MapMan bin: Cell division > DNA replication > preinitiation > DNA topoisomerase (TOP1)
Identifier: 13.1.1.5
Parent bin: Cell division > DNA replication > preinitiation
